Hydrogen sulfide biosynthesis in Thiopseudomonas denitrificans

Class: Sulfur metabolism. Proteins placed by automatic annotation (unreviewed entries).

Sub-pathway: sulfite from sulfate
Step 1 of 3: sulfate adenylyltransferase (EC 2.7.7.4). Genes: cysD (DFQ45_103193, A0A4R6U2Q5)
  sulfate + ATP + H(+) = adenosine 5'-phosphosulfate + diphosphate [RHEA:18133]
Step 1 of 3: sulfate adenylyltransferase (EC 2.7.7.4); adenylyl-sulfate kinase (EC 2.7.1.25). Genes: cysN (DFQ45_103192, A0A4R6U188)
  sulfate + ATP + H(+) = adenosine 5'-phosphosulfate + diphosphate [RHEA:18133]
  adenosine 5'-phosphosulfate + ATP = 3'-phosphoadenylyl sulfate + ADP + H(+) [RHEA:24152]
